Pathway: Other glycan degradation - Corynebacterium freiburgense
KEGG pathway cfg00511
Organism: Corynebacterium freiburgense (Prokaryotes > Bacteria > Actinomycetota > Corynebacterium)
The steps and any description are KEGG's general ones. This genome's genes are matched to them by orthology.
Class: Metabolism > Glycan biosynthesis and metabolism

Genes:
ebgA1 (CFREI_04625): Evolved beta-galactosidase subunit alpha [K01190; EC 3.2.1.23]
ebgA2 (CFREI_05525): Evolved beta-galactosidase subunit alpha [K01190; EC 3.2.1.23]
